DTTP biosynthesis in Streptomyces tsukubensis

Class: Pyrimidine metabolism. Proteins placed by automatic annotation (unreviewed entries).

Member: thymidylate synthase (EC 2.1.1.45). Genes: thyA (B1H18_12985, A0A1V4AAU1)
  dUMP + (6R)-5,10-methylene-5,6,7,8-tetrahydrofolate = 7,8-dihydrofolate + dTMP [RHEA:12104]
